Histidine metabolism in unclassified Prevotella (metagenomic species pangenome msp_2090)
Subsystem of Gut microbiome atlas model msp_2090, a genome-scale metabolic model of unclassified Prevotella (metagenomic species pangenome msp_2090). It holds 5 reactions.
The model file names no subsystems; reactions are grouped by the subsystem or pathway that their identifiers have in BiGG, VMH, KEGG or MetaCyc, so a group may be only a fragment of its pathway.

- ATP + PRPP => PPi + Phosphoribosyl-ATP in the cytosol. 1-(5-Phospho-D-ribosyl)-ATP:pyrophosphate phosphoribosyl-transferase (EC 2.4.2.17), no gene assigned.
- H2O + Phosphoribosyl-ATP => PPi + Phosphoribosyl-AMP in the cytosol. Phosphoribosyl-ATP pyrophosphohydrolase (EC 3.6.1.31), no gene assigned.
- H2O + Phosphoribosyl-AMP <=> phosphoribosylformiminoaicar-phosphate in the cytosol. 1-(5-phospho-D-ribosyl)-AMP 1,6-hydrolase (EC 3.5.4.19), no gene assigned.
- H2O + Carnosine <=> beta-Alanine + L-Histidine in the cytosol. Nalpha-(beta-alanyl)-L-histidine hydrolase (EC 3.4.13.3, 3.4.13.20), no gene assigned.
- 2-Oxoglutarate + L-histidinol-phosphate <=> L-Glutamate + imidazole acetol-phosphate in the cytosol. 5-Amino-2-oxopentanoate:2-oxoglutarate aminotransferase (EC 2.6.1.9), no gene assigned.